L-phenylalanine degradation in Acrocarpospora macrocephala

Class: Amino-acid degradation. Proteins placed by automatic annotation (unreviewed entries).

Other members. Genes: Amac_003340 (A0A5M3WEI6), Amac_036530 (A0A5M3WN31), Amac_072810 (A0A5M3WXM5), Amac_061000 (A0A5M3X184)
